Organism: Variovorax guangxiensis. Proteins placed by automatic annotation (unreviewed entries).

Sub-pathway: xanthine from guanine
Step 1 of 1: guanine deaminase (EC 3.5.4.3). Genes: guaD (EAH82_14290, A0A502DUB5), GGD71_005440 (A0A840FWG6)
  guanine + H2O + H(+) = xanthine + NH4(+) [RHEA:14665]

Pathway: guanine degradation (purine metabolism) in Variovorax guangxiensis.
